Organism: Tripterygium wilfordii
Source: MapMan bin assignment (PLAZA 5.0)

Genes assigned to this bin (1):
- TWI74G0333

MapMan bin: Amino acid metabolism > biosynthesis > aspartate family > aspartate-derived amino acids > aspartate-semialdehyde dehydrogenase
Identifier: 4.1.2.2.2
Parent bin: Amino acid metabolism > biosynthesis > aspartate family > aspartate-derived amino acids
